Polyunsaturated fatty acid biosynthesis in Notiomystis cincta

Class: Lipid metabolism. Proteins placed by automatic annotation (unreviewed entries).

Other members. Genes: Fads2 (NOTCIN_R01702, A0A7K6UZJ4)
